A KEGG organism pathway
Organism: Cryptosporidium hominis (Eukaryotes > Protists > Alveolates > Apicomplexans)
Derived from the reference map by orthology, which does not show that the pathway is active here.

## Reactions
  Tetrahydrofolate <=> 5,10-Methylenetetrahydrofolate. 5,10-Methylenetetrahydrofolate + Glycine + H2O <=> Tetrahydrofolate + L-Serine (R00945, EC 2.1.2.1). Catalysed by glycine hydroxymethyltransferase: Chro.80306, Chro.80302.
  5,10-Methylenetetrahydrofolate <=> Dihydrofolate. dUMP + 5,10-Methylenetetrahydrofolate <=> Dihydrofolate + dTMP (R02101, EC 2.1.1.45). Catalysed by dihydrofolate reductase / thymidylate synthase: Chro.40506.
  Dihydrofolate <=> Tetrahydrofolate. Tetrahydrofolate + NAD+ <=> Dihydrofolate + NADH + H+ (R00936, EC 1.5.1.3). Catalysed by dihydrofolate reductase / thymidylate synthase: Chro.40506.
  Dihydrofolate <=> Tetrahydrofolate. Tetrahydrofolate + NADP+ <=> Dihydrofolate + NADPH + H+ (R00939, EC 1.5.1.3). Catalysed by dihydrofolate reductase / thymidylate synthase: Chro.40506.
  Folate => Tetrahydrofolate. Tetrahydrofolate + 2 NAD+ <=> Folate + 2 NADH + 2 H+ (R00937, EC 1.5.1.3). Catalysed by dihydrofolate reductase / thymidylate synthase: Chro.40506.
  Folate => Tetrahydrofolate. Tetrahydrofolate + 2 NADP+ <=> Folate + 2 NADPH + 2 H+ (R00940, EC 1.5.1.3). Catalysed by dihydrofolate reductase / thymidylate synthase: Chro.40506.
  Folate <=> Dihydrofolate. Dihydrofolate + NAD+ <=> Folate + NADH + H+ (R02235, EC 1.5.1.3). Catalysed by dihydrofolate reductase / thymidylate synthase: Chro.40506.
  Folate <=> Dihydrofolate. Dihydrofolate + NADP+ <=> Folate + NADPH + H+ (R02236, EC 1.5.1.3). Catalysed by dihydrofolate reductase / thymidylate synthase: Chro.40506.

The pathway described above: One carbon pool by folate - Cryptosporidium hominis
KEGG pathway cho00670
Class: Metabolism > Metabolism of cofactors and vitamins
